RNA processing > organelle machinery > pre-mRNA splicing > mitochondrial RNA splicing > group-II intron splicing > RNA helicase (PMH)
Glycine max, MapMan bin assignment (PLAZA 5.0)

Identifier: 16.11.4.2.1.4
Parent bin: RNA processing > organelle machinery > pre-mRNA splicing > mitochondrial RNA splicing > group-II intron splicing

Genes assigned to this bin (4):
LOC100815635, LOC100778436, LOC100786041, LOC100802553
